Transport, Outer Membrane Porin in Chlamydia muridarum str Nigg
Subsystem of EMBL GEMs Chlamydia muridarum str Nigg, a genome-scale metabolic model of Chlamydia muridarum str Nigg. It holds 45 reactions and 1 gene.
The model file names no subsystems; reactions are grouped by the subsystem or pathway that their identifiers have in BiGG, VMH, KEGG or MetaCyc, so a group may be only a fragment of its pathway.

- 4-Aminobutanoate [extracellular space] <-> 4-Aminobutanoate [periplasm]. 4-aminobutyrate transport via diffusion (extracellular to periplasm), no gene assigned.
- Acetate [extracellular space] <-> Acetate [periplasm]. Acetate transport via diffusion (extracellular to periplasm), encoded by WP_010231856.1.
- Agmatine [extracellular space] <-> Agmatine [periplasm]. Agmatine transport via diffusion (extracellular to periplasm), no gene assigned.
- L-Aspartate [extracellular space] <-> L-Aspartate [periplasm]. L-aspartate transport via diffusion (extracellular to periplasm), no gene assigned.
- Butyrate (n-C4:0) [extracellular space] <-> Butyrate (n-C4:0) [periplasm]. Butyrate transport via diffusion (extracellular to periplasm), encoded by WP_010231856.1.
- Calcium [extracellular space] <-> Calcium [periplasm]. Calcium (Ca+2) transport via diffusion (extracellular to periplasm) (EC 3.6.3.8), encoded by WP_010231856.1.
- Cadmium [extracellular space] <-> Cadmium [periplasm]. Cadmium (Cd+2) transport via diffusion (extracellular to periplasm), encoded by WP_010231856.1.
- Chloride [extracellular space] <-> Chloride [periplasm]. Chloride (Cl-1) transport via diffusion (extracellular to periplasm), encoded by WP_010231856.1.
- CO2 [extracellular space] <-> CO2 [periplasm]. CO2 transport via diffusion (extracellular to periplasm), encoded by WP_010231856.1.
- Co2+ [extracellular space] <-> Co2+ [periplasm]. Cobalt (Co+2) transport via diffusion (extracellular to periplasm), encoded by WP_010231856.1.
- Cu2+ [extracellular space] <-> Cu2+ [periplasm]. Copper (Cu+2) transport via diffusion (extracellular to periplasm), encoded by WP_010231856.1.
- Ethanol [extracellular space] <-> Ethanol [periplasm]. Ethanol transport via diffusion (extracellular to periplasm), encoded by WP_010231856.1.
- Formaldehyde [extracellular space] <-> Formaldehyde [periplasm]. Formaldehyde transport via diffusion (extracellular to periplasm), no gene assigned.
- Fe2+ [extracellular space] <-> Fe2+ [periplasm]. Iron (II) transport via diffusion (extracellular to periplasm), encoded by WP_010231856.1.
- Fe3+ [extracellular space] <-> Fe3+ [periplasm]. Iron (III) transport via diffusion (extracellular to periplasm), encoded by WP_010231856.1.
- Formate [extracellular space] <-> Formate [periplasm]. Formate transport via diffusion (extracellular to periplasm), encoded by WP_010231856.1.
- D-Glucose 1-phosphate [extracellular space] <-> D-Glucose 1-phosphate [periplasm]. D-glucose 1-phosphate transport via diffusion, no gene assigned.
- Sn-Glycero-3-phosphoethanolamine [extracellular space] <-> Sn-Glycero-3-phosphoethanolamine [periplasm]. Glycero-3-phosphoethanolamine transport via diffusion (extracellular to periplasm), no gene assigned.
- Glycerophosphoglycerol [extracellular space] <-> Glycerophosphoglycerol [periplasm]. Glycerophoglycerol transport via diffusion (extracellular to periplasm), no gene assigned.
- Alpha-D-Galactose 1-phosphate [extracellular space] <-> Alpha-D-Galactose 1-phosphate [periplasm]. D-galactose 1-phosphate transport via diffusion (extracellular to periplasm), no gene assigned.
- D-Galactose [extracellular space] <-> D-Galactose [periplasm]. D-galactose transport via diffusion (extracellular to periplasm), no gene assigned.
- D-Glucuronate [extracellular space] <-> D-Glucuronate [periplasm]. D-glucuronat transport via diffusion (extracellular to periplasm), encoded by WP_010231856.1.
- Glycerol [extracellular space] <-> Glycerol [periplasm]. Glycerol transport via diffusion (extracellular to periplasm), encoded by WP_010231856.1.
- H2O [extracellular space] <-> H2O [periplasm]. H2O transport via diffusion (extracellular to periplasm), encoded by WP_010231856.1 (can also be spontaneous).
- H2 [extracellular space] <-> H2 [periplasm]. Hydrogen transport via diffusion (extracellular to periplasm), encoded by WP_010231856.1.
- H+ [extracellular space] <-> H+ [periplasm]. Proton transport via diffusion (extracellular to periplasm), encoded by WP_010231856.1.
- Hypoxanthine [extracellular space] <-> Hypoxanthine [periplasm]. Hypoxanthine transport via diffusion (extracellular to periplasm), encoded by WP_010231856.1.
- L-Isoleucine [extracellular space] <-> L-Isoleucine [periplasm]. L-isoleucine transport via diffusion (extracellular to periplasm), encoded by WP_010231856.1.
- Potassium [extracellular space] <-> Potassium [periplasm]. Potassium transport via diffusion (extracellular to periplasm), encoded by WP_010231856.1.
- L-Leucine [extracellular space] <-> L-Leucine [periplasm]. L-leucine transport via diffusion (extracellular to periplasm), encoded by WP_010231856.1.
- L-Lysine [extracellular space] <-> L-Lysine [periplasm]. L-lysine transport via diffusion (extracellular to periplasm), encoded by WP_010231856.1.
- Methanol [extracellular space] <-> Methanol [periplasm]. Methanol transport via diffusion (extracellular to periplasm), encoded by WP_010231856.1.
- Sodium [extracellular space] <-> Sodium [periplasm]. Sodium transport via diffusion (extracellular to periplasm), encoded by WP_010231856.1.
- Ammonium [extracellular space] <-> Ammonium [periplasm]. Ammonia transport via diffusion (extracellular to periplasm), encoded by WP_010231856.1 (can also be spontaneous).
- Nitrite [extracellular space] <-> Nitrite [periplasm]. Nitrite transport via diffusion (extracellular to periplasm), encoded by WP_010231856.1.
- Nitrate [extracellular space] <-> Nitrate [periplasm]. Nitrate transport via diffusion (extracellular to periplasm), encoded by WP_010231856.1.
- Ornithine [extracellular space] <-> Ornithine [periplasm]. Ornithine transport via diffusion (extracellular to periplasm), no gene assigned.
- Phosphate [extracellular space] <-> Phosphate [periplasm]. Phosphate transport via diffusion (extracellular to periplasm), encoded by WP_010231856.1.
- Propionate (n-C3:0) [extracellular space] <-> Propionate (n-C3:0) [periplasm]. Propionate transport via diffusion, encoded by WP_010231856.1.
- L-Prolinylglycine [extracellular space] <-> L-Prolinylglycine [periplasm]. L-Prolinylglycine transport via diffusion (extracellular to periplasm), no gene assigned.
- Pyruvate [extracellular space] <-> Pyruvate [periplasm]. Pyruvate transport via diffusion (extracellular to periplasm), encoded by WP_010231856.1.
- Sulfate [extracellular space] <-> Sulfate [periplasm]. Sulfate transport via diffusion (extracellular to periplasm), encoded by WP_010231856.1.
- L-Tyrosine [extracellular space] <-> L-Tyrosine [periplasm]. L-tyrosine transport via diffusion (extracellular to periplasm), no gene assigned.
- L-Valine [extracellular space] <-> L-Valine [periplasm]. L-valine transport via diffusion (extracellular to periplasm), encoded by WP_010231856.1.
- Zinc [extracellular space] <-> Zinc [periplasm]. Zinc (Zn+2) transport via diffusion (extracellular to periplasm), encoded by WP_010231856.1.